Cell wall organisation > hemicellulose > xyloglucan > biosynthesis > 1,4-beta-glucan synthase (CSLC)
Oryza brachyantha, MapMan bin assignment (PLAZA 5.0)

Identifier: 21.2.1.1.1
Parent bin: Cell wall organisation > hemicellulose > xyloglucan > biosynthesis

Genes assigned to this bin (6):
OB03G42630, OB01G41120, OB09G17640, OB08G17400, OB05G30020, OB07G11400
